One subsystem of EMBL GEMs Treponema bryantii NK4A124, a genome-scale metabolic model of Treponema bryantii NK4A124: 78 reactions and 50 genes.
The model file names no subsystems; reactions are grouped by the subsystem or pathway that their identifiers have in BiGG, VMH, KEGG or MetaCyc, so a group may be only a fragment of its pathway.

reaction | equation | compartment | EC | gene rule | PMID
Adenylate kinase | AMP + ATP <-> 2 ADP | cytosol | 2.7.4.3 | WP_022931174.1 | -
Adentylate kinase (GTP) | AMP + GTP <-> ADP + GDP | cytosol | 2.7.4.4 | WP_022931174.1 | -
Adenylate cyclase | ATP -> CAMP + Diphosphate | cytosol | 4.6.1.1 | WP_022931586.1 or WP_022932467.1 or WP_027726991.1 | -
3',5'-cyclic-nucleotide phosphodiesterase | CAMP + H2O -> AMP + H+ | cytosol | 3.1.4.53 | WP_022931408.1 or WP_022933462.1 | -
ADPribose diphosphatase | ADPribose + H2O -> AMP + 2 H+ + Alpha-D-Ribose 5-phosphate | cytosol | 3.6.1.13 | WP_022931821.1 or WP_022932770.1 or WP_081647508.1 | -
ATP amine hydrolysis (spontaneous) | ATP + H+ + H2O -> ITP + Ammonium | cytosol | 3.5.4.18 | none (spontaneous) | -
Adentylate kinase (ITP) | AMP + ITP <-> ADP + IDP | cytosol | - | WP_022931174.1 | -
Nucleoside-triphosphatase (ITP) | H2O + ITP -> H+ + IDP + Phosphate | cytosol | 3.6.1.5 | WP_022931204.1 | -
Nucleoside triphosphate pyrophosphorylase (itp) | H2O + ITP -> H+ + IMP + Diphosphate | cytosol | 3.6.1.8 | WP_022931564.1 or WP_022932076.1 | -
Cytidylate kinase (CMP) | ATP + CMP <-> ADP + CDP | cytosol | 2.7.4.25 | WP_022932640.1 | -
Nucleoside-diphosphate kinase (ATP:CDP) | ATP + CDP <-> ADP + CTP | cytosol | 2.7.4.6 | WP_027726925.1 | -
Nucleoside-triphosphatase (CTP) | CTP + H2O -> CDP + H+ + Phosphate | cytosol | 3.6.1.5 | WP_022931204.1 | -
Nucleoside triphosphate pyrophosphorylase (ctp) | CTP + H2O -> CMP + H+ + Diphosphate | cytosol | 3.6.1.8 | WP_022931609.1 or WP_022932076.1 | -
Ribonucleoside triphosphate reductase  CTP | CTP + Reduced thioredoxin -> DCTP + H2O + Oxidized thioredoxin | cytosol | 1.17.4.2 | WP_022931559.1 | -
Nucleoside-diphosphate kinase (ATP:dCDP) | ATP + DCDP <-> ADP + DCTP | cytosol | 2.7.4.6 | WP_027726925.1 | -
Nucleoside triphosphate pyrophosphorylase (dctp) | DCTP + H2O -> DCMP + H+ + Diphosphate | cytosol | 3.6.1.65 | WP_022931609.1 or WP_022932076.1 | -
Cytidylate kinase (dCMP) | ATP + DCMP <-> ADP + DCDP | cytosol | 2.7.4.25 | WP_022932640.1 | -
Deoxyadenosine deaminase | Deoxyadenosine + H+ + H2O -> Deoxyinosine + Ammonium | cytosol | 3.5.4.4 | WP_022931070.1 | -
Purine-nucleoside phosphorylase (Deoxyinosine) | Deoxyinosine + Phosphate <-> 2-Deoxy-D-ribose 1-phosphate + Hypoxanthine | cytosol | 2.4.2.4 | WP_022930950.1 | -
Purine-nucleoside phosphorylase (Deoxyadenosine) | Deoxyadenosine + Phosphate <-> 2-Deoxy-D-ribose 1-phosphate + Adenine | cytosol | 2.4.2.1 | WP_022930950.1 | -
Purine-nucleoside phosphorylase (Deoxyguanosine) | Deoxyguanosine + Phosphate <-> 2-Deoxy-D-ribose 1-phosphate + Guanine | cytosol | 2.4.2.4 | WP_022930950.1 | -
Guanine phosphoribosyltransferase | Guanine + 5-Phospho-alpha-D-ribose 1-diphosphate -> GMP + Diphosphate | cytosol | 2.4.2.8 | WP_022930833.1 | -
Guanylate kinase (GMP:ATP) | ATP + GMP <-> ADP + GDP | cytosol | 2.7.4.8 | - | -
Purine-nucleoside phosphorylase (Guanosine) | Guanosine + Phosphate <-> Guanine + Alpha-D-Ribose 1-phosphate | cytosol | 2.4.2.15 | WP_022930950.1 | -
Purine-nucleoside phosphorylase (Adenosine) | Adenosine + Phosphate <-> Adenine + Alpha-D-Ribose 1-phosphate | cytosol | 2.4.2.1 | WP_022930950.1 | -
Adenine phosphoribosyltransferase | Adenine + 5-Phospho-alpha-D-ribose 1-diphosphate -> AMP + Diphosphate | cytosol | 2.4.2.8 | WP_022931078.1 | -
Purine-nucleoside phosphorylase (Inosine) | Inosine + Phosphate <-> Hypoxanthine + Alpha-D-Ribose 1-phosphate | cytosol | 2.4.2.15 | WP_022930950.1 | -
Hypoxanthine dehydrogenase | H2O + Hypoxanthine + Nicotinamide adenine dinucleotide -> H+ + Nicotinamide adenine dinucleotide - reduced + Xanthine | cytosol | 1.17.1.4 | WP_022930892.1 and WP_022930893.1 and WP_081647461.1 | -
Purine-nucleoside phosphorylase (Xanthosine) | Phosphate + Xanthosine <-> Alpha-D-Ribose 1-phosphate + Xanthine | cytosol | 2.4.2.1 | WP_022930950.1 | -
Pyrimidine-nucleoside phosphorylase (uracil) | Phosphate + Uridine <-> Alpha-D-Ribose 1-phosphate + Uracil | cytosol | 2.4.2.3 | WP_022933268.1 | -
Uracil phosphoribosyltransferase | 5-Phospho-alpha-D-ribose 1-diphosphate + Uracil -> Diphosphate + UMP | cytosol | 2.4.2.9 | WP_022931511.1 | -
5'-nucleotidase (UMP) | H2O + UMP -> Phosphate + Uridine | cytosol | 3.1.3.5 | WP_022933455.1 or WP_081647471.1 | -
Uridine kinase  ATPUridine | ATP + Uridine -> ADP + H+ + UMP | cytosol | 2.7.1.48 | WP_022930902.1 | -
UMP kinase | ATP + UMP <-> ADP + UDP | cytosol | 2.7.4.4 | WP_022931764.1 or WP_022932640.1 | -
Uridine kinase (GTP:Uridine) | GTP + Uridine -> GDP + H+ + UMP | cytosol | 2.7.1.48 | WP_022930902.1 | -
Xanthine phosphoribosyltransferase | 5-Phospho-alpha-D-ribose 1-diphosphate + Xanthine -> Diphosphate + Xanthosine 5'-phosphate | cytosol | 2.4.2.8 | WP_022930833.1 | -
Hypoxanthine phosphoribosyltransferase (Hypoxanthine) | Hypoxanthine + 5-Phospho-alpha-D-ribose 1-diphosphate -> IMP + Diphosphate | cytosol | 2.4.2.8 | WP_022930833.1 | -
Deoxycytidine deaminase | Deoxycytidine + H+ + H2O -> Deoxyuridine + Ammonium | cytosol | 3.5.4.5 | WP_022933346.1 | -
Deoxyuridine kinase (ATP:Deoxyuridine) | ATP + Deoxyuridine -> ADP + DUMP + H+ | cytosol | 2.7.1.21 | - | -
5'-nucleotidase (dUMP) | DUMP + H2O -> Deoxyuridine + Phosphate | cytosol | 3.1.3.89 | WP_081647471.1 | -
Uridylate kinase (dUMP) | ATP + DUMP <-> ADP + DUDP | cytosol | 2.7.4.9 | WP_022930824.1 or WP_022931764.1 | -
Nucleoside-diphosphate kinase (ATP:dUDP) | ATP + DUDP <-> ADP + DUTP | cytosol | 2.7.4.6 | WP_027726925.1 | -
DUTP diphosphatase | DUTP + H2O -> DUMP + H+ + Diphosphate | cytosol | 3.6.1.23 | WP_022930880.1 or WP_022932076.1 | -
Deoxyguanylate kinase (dGMP:ATP) | ATP + DGMP <-> ADP + DGDP | cytosol | 2.7.4.8 | - | -
Nucleoside-diphosphate kinase (ATP:dGDP) | ATP + DGDP <-> ADP + DGTP | cytosol | 2.7.4.6 | WP_027726925.1 | -
Nucleoside triphosphate tripolyhydrolase | DGTP + H2O -> Deoxyguanosine + Inorganic triphosphate | cytosol | 3.1.5.1 | WP_022930965.1 | -
Diguanylate cyclase | 2 GTP -> 2 Diphosphate + Cyclic diguanosine monophosphate | cytosol | - | WP_022930745.1 or WP_022930964.1 or WP_022931071.1 or WP_022931081.1 or WP_022931157.1 or WP_022931681.1 or WP_022931876.1 or WP_022932579.1 or WP_022932753.1 or WP_022932846.1 or WP_022933187.1 or WP_027727125.1 or WP_051142187.1 | -
GTP diphosphohydrolase | GTP + 2 H2O -> GMP + 2 H+ + 2 Phosphate | cytosol | 3.6.1.5 | WP_022931977.1 | -
GTP amine hydrolysis (spontaneous) | GTP + H+ + H2O -> Ammonium + XTP | cytosol | - | none (spontaneous) | -
Nucleoside triphosphate pyrophosphorylase (xtp) | H2O + XTP -> H+ + Diphosphate + Xanthosine 5'-phosphate | cytosol | 3.6.1.66 | WP_022931564.1 | -
Guanylate cyclase | GTP -> 3',5'-Cyclic GMP + Diphosphate | cytosol | 4.6.1.2 | WP_022932467.1 | -
3',5'-cyclic-nucleotide phosphodiesterase | 3',5'-Cyclic GMP + H2O -> GMP + H+ | cytosol | 3.1.4.35 | WP_022931408.1 | -
Linear diguanylate phosphodiesterase | H2O + 5-Phosphoguanylyl(3->5)guanosine -> 2 GMP + H+ | cytosol | - | - | -
Nucleoside-diphosphate kinase (ATP:GDP) | ATP + GDP <-> ADP + GTP | cytosol | 2.7.4.6 | WP_027726925.1 | -
Nucleoside-diphosphate kinase (ATP:UDP) | ATP + UDP <-> ADP + UTP | cytosol | 2.7.4.6 | WP_027726925.1 | -
Nucleoside triphosphate pyrophosphorylase (utp) | H2O + UTP -> H+ + Diphosphate + UMP | cytosol | 3.6.1.8 | WP_022932076.1 | -
Ribonucleoside triphosphate reductase  UTP | Reduced thioredoxin + UTP -> DUTP + H2O + Oxidized thioredoxin | cytosol | 1.17.4.2 | WP_022931559.1 | -
Nicotinate-nucleotide adenylyltransferase | ATP + H+ + Nicotinate D-ribonucleotide <-> Deamino-NAD+ + Diphosphate | cytosol | 2.7.7.18 | WP_022931340.1 | -
5'-nucleotidase (CMP) | CMP + H2O -> Cytidine + Phosphate | cytosol | 3.1.3.91 | WP_022931555.1 or WP_022933455.1 | -
Cytidine deaminase | Cytidine + H+ + H2O -> Ammonium + Uridine | cytosol | 3.5.4.5 | WP_022933346.1 | -
Cytidine kinase (GTP) | Cytidine + GTP -> CMP + GDP + H+ | cytosol | 2.7.1.48 | WP_022930902.1 | -
5'-nucleotidase (AMP) | AMP + H2O -> Adenosine + Phosphate | cytosol | 3.1.3.5 | WP_022931555.1 | -
Adenosine deaminase | Adenosine + H+ + H2O -> Inosine + Ammonium | cytosol | 3.5.4.4 | WP_022931070.1 | -
Adenosine kinase | Adenosine + ATP -> ADP + AMP + H+ | cytosol | 2.7.1.74 | WP_022931174.1 | -
5'-nucleotidase (dGMP) | DGMP + H2O -> Deoxyguanosine + Phosphate | cytosol | 3.1.3.89 | - | -
Nucleoside-triphosphatase (GTP) | GTP + H2O -> GDP + H+ + Phosphate | cytosol | 3.6.5.6 | WP_022931204.1 | -
Nucleoside triphosphate pyrophosphorylase (gtp) | GTP + H2O -> GMP + H+ + Diphosphate | cytosol | 3.6.1.8 | WP_022932076.1 | -
Nucleoside triphosphate pyrophosphorylase (atp) | ATP + H2O -> AMP + H+ + Diphosphate | cytosol | 3.6.1.8 | WP_022932076.1 | -
Ribonucleoside triphosphate reductase  ATP | ATP + Reduced thioredoxin -> DATP + H2O + Oxidized thioredoxin | cytosol | 1.17.4.2 | WP_022931559.1 | -
Nucleoside-diphosphate kinase (ATP:dADP) | ATP + DADP <-> ADP + DATP | cytosol | 2.7.4.6 | WP_027726925.1 | -
Nucleoside triphosphate pyrophosphorylase (datp) | DATP + H2O -> DAMP + H+ + Diphosphate | cytosol | 3.6.1.19 | WP_022932076.1 | -
Deoxyadenylate kinase | ATP + DAMP <-> ADP + DADP | cytosol | 2.7.4.3 | WP_022931174.1 or WP_022932678.1 | -
Ribonucleoside triphosphate reductase  GTP | GTP + Reduced thioredoxin -> DGTP + H2O + Oxidized thioredoxin | cytosol | 1.17.4.2 | WP_022931559.1 | -
DTMP kinase | ATP + DTMP <-> ADP + DTDP | cytosol | 2.7.4.9 | WP_022930824.1 | -
Nucleoside-diphosphate kinase (ATP:dTDP) | ATP + DTDP <-> ADP + DTTP | cytosol | 2.7.4.6 | WP_027726925.1 | -
Nucleoside triphosphate pyrophosphorylase (dttp) | DTTP + H2O -> DTMP + H+ + Diphosphate | cytosol | 3.6.1.19 | WP_022932076.1 | -
5'-nucleotidase (dTMP) | DTMP + H2O -> Phosphate + Thymidine | cytosol | 3.1.3.89 | WP_081647471.1 | -
Thymidine kinase (ATP:thymidine) | ATP + Thymidine -> ADP + DTMP + H+ | cytosol | 2.7.1.21 | WP_022930824.1 | -

Genes: WP_022931070.1, WP_022931174.1, WP_022931586.1, WP_022932467.1, WP_027726991.1, WP_022931821.1, WP_022932770.1, WP_081647508.1, WP_022931078.1, WP_022933346.1, WP_022930902.1, WP_022932640.1, WP_022932678.1, WP_022930745.1, WP_022930964.1, WP_022931071.1, WP_022931081.1, WP_022931157.1, WP_022931681.1, WP_022931876.1, WP_022932579.1, WP_022932753.1, WP_022932846.1, WP_022933187.1, WP_027727125.1, WP_051142187.1, WP_022930824.1, WP_022930880.1, WP_022932076.1, WP_022931977.1, WP_022930833.1, WP_022930892.1, WP_022930893.1, WP_081647461.1, WP_027726925.1, WP_022931340.1, WP_081647471.1, WP_022933455.1, WP_022931555.1, WP_022931204.1, WP_022931564.1, WP_022931609.1, WP_022930965.1, WP_022931408.1, WP_022933462.1, WP_022930950.1, WP_022933268.1, WP_022931559.1, WP_022931764.1, WP_022931511.1

Subsystem: Nucleotide Salvage Pathway